Peptidoglycan biosynthesis in Vasconcelosia minhoensis LEGE 07310

Class: Cell wall biogenesis. Proteins placed by automatic annotation (unreviewed entries).

Member: D-alanine--D-alanine ligase (EC 6.3.2.4). Genes: ddl (IQ241_06115, A0A8J7AW62)
  2 D-alanine + ATP = D-alanyl-D-alanine + ADP + phosphate + H(+) [RHEA:11224]
Member: UDP-N-acetylmuramate dehydrogenase (EC 1.3.1.98). Genes: murB (IQ241_08045, A0A8J7A706)
  UDP-N-acetyl-alpha-D-muramate + NADP(+) = UDP-N-acetyl-3-O-(1-carboxyvinyl)-alpha-D-glucosamine + NADPH + H(+) [RHEA:12248]
Member: glutamate racemase (EC 5.1.1.3). Genes: murI (IQ241_11600, A0A8J7DR74)
  L-glutamate = D-glutamate [RHEA:12813]
Member: UDP-N-acetylmuramoyl-L-alanine--D-glutamate ligase (EC 6.3.2.9). Genes: murD (IQ241_19015, A0A8J7AHS7)
  UDP-N-acetyl-alpha-D-muramoyl-L-alanine + D-glutamate + ATP = UDP-N-acetyl-alpha-D-muramoyl-L-alanyl-D-glutamate + ADP + phosphate + H(+) [RHEA:16429]
Member: UDP-N-acetylglucosamine 1-carboxyvinyltransferase (EC 2.5.1.7). Genes: murA (IQ241_12260, A0A8J7ADR4)
  phosphoenolpyruvate + UDP-N-acetyl-alpha-D-glucosamine = UDP-N-acetyl-3-O-(1-carboxyvinyl)-alpha-D-glucosamine + phosphate [RHEA:18681]
Member: UDP-N-acetylmuramate--L-alanine ligase (EC 6.3.2.8). Genes: murC (IQ241_08040, A0A8J7AML7)
  UDP-N-acetyl-alpha-D-muramate + L-alanine + ATP = UDP-N-acetyl-alpha-D-muramoyl-L-alanine + ADP + phosphate + H(+) [RHEA:23372]
Member: UDP-N-acetylmuramoyl-L-alanyl-D-glutamate--2,6-diaminopimelate ligase (EC 6.3.2.13). Genes: murE (IQ241_06190, A0A8J7AA32)
  UDP-N-acetyl-alpha-D-muramoyl-L-alanyl-D-glutamate + meso-2,6-diaminopimelate + ATP = UDP-N-acetyl-alpha-D-muramoyl-L-alanyl-gamma-D-glutamyl-meso-2,6-diaminopimelate + ADP + phosphate + H(+) [RHEA:23676]
Member: peptidoglycan glycosyltransferase (EC 2.4.99.28). Genes: rodA (IQ241_11530, A0A8J7DLX7)
  [GlcNAc-(1->4)-Mur2Ac(oyl-L-Ala-gamma-D-Glu-L-Lys-D-Ala-D-Ala)](n)-di-trans,octa-cis-undecaprenyl diphosphate + beta-D-GlcNAc-(1->4)-Mur2Ac(oyl-L-Ala-gamma-D-Glu-L-Lys-D-Ala-D-Ala)-di-trans,octa-cis-undecaprenyl diphosphate = [GlcNAc-(1->4)-Mur2Ac(oyl-L-Ala-gamma-D-Glu-L-Lys-D-Ala-D-Ala)](n+1)-di-trans,octa-cis-undecaprenyl diphosphate + di-trans,octa-cis-undecaprenyl diphosphate + H(+) [RHEA:23708]
Member: UDP-N-acetylmuramoyl-tripeptide--D-alanyl-D-alanine ligase (EC 6.3.2.10). Genes: murF (IQ241_08190, A0A8J7AMN4)
  D-alanyl-D-alanine + UDP-N-acetyl-alpha-D-muramoyl-L-alanyl-gamma-D-glutamyl-meso-2,6-diaminopimelate + ATP = UDP-N-acetyl-alpha-D-muramoyl-L-alanyl-gamma-D-glutamyl-meso-2,6-diaminopimeloyl-D-alanyl-D-alanine + ADP + phosphate + H(+) [RHEA:28374]
Member: phospho-N-acetylmuramoyl-pentapeptide-transferase (EC 2.7.8.13). Genes: mraY (IQ241_05330, A0A8J7ABR2)
  UDP-N-acetyl-alpha-D-muramoyl-L-alanyl-gamma-D-glutamyl-meso-2,6-diaminopimeloyl-D-alanyl-D-alanine + di-trans,octa-cis-undecaprenyl phosphate = di-trans,octa-cis-undecaprenyl diphospho-N-acetyl-alpha-D-muramoyl-L-alanyl-D-glutamyl-meso-2,6-diaminopimeloyl-D-alanyl-D-alanine + UMP [RHEA:28386]
Member: undecaprenyldiphospho-muramoylpentapeptide beta-N-acetylglucosaminyltransferase (EC 2.4.1.227). Genes: murG (IQ241_07245, A0A8J7DBY3)
  di-trans,octa-cis-undecaprenyl diphospho-N-acetyl-alpha-D-muramoyl-L-alanyl-D-glutamyl-meso-2,6-diaminopimeloyl-D-alanyl-D-alanine + UDP-N-acetyl-alpha-D-glucosamine = di-trans,octa-cis-undecaprenyl diphospho-[N-acetyl-alpha-D-glucosaminyl-(1->4)]-N-acetyl-alpha-D-muramoyl-L-alanyl-D-glutamyl-meso-2,6-diaminopimeloyl-D-alanyl-D-alanine + UDP + H(+) [RHEA:31227]
Other members. Genes: IQ241_08080 (A0A8J7A622), murJ (IQ241_22005, A0A8J7ABI2), IQ241_19645 (A0A8J7AIA6)
